# Glycerolipid metabolism - Salinicoccus halodurans
KEGG pathway shv00561
Organism: Salinicoccus halodurans (Prokaryotes > Bacteria > Bacilli > Salinicoccus)
Projected from a reference pathway through KEGG orthologs, so not all of it need apply to this organism.
Class: Metabolism > Lipid metabolism

Reactions
- 1-Acyl-sn-glycerol 3-phosphate => Phosphatidate. Phosphatidate + CoA <=> 1-Acyl-sn-glycerol 3-phosphate + Acyl-CoA (R02241, EC 2.3.1.51). Catalysed by 1-acyl-sn-glycerol-3-phosphate acyltransferase: AAT16_07390.
- UDP-glucose => UDP-6-sulfoquinovose. UDP-glucose + Sulfite <=> UDP-6-sulfoquinovose + H2O (R05775, EC 3.13.1.1). Catalysed by UDP-sulfoquinovose synthase: AAT16_01820.
- Glycerol => sn-Glycerol 3-phosphate. ATP + Glycerol <=> ADP + sn-Glycerol 3-phosphate (R00847, EC 2.7.1.30). Catalysed by glycerol kinase: glpK (AAT16_03360).
- Acyl phosphate + sn-Glycerol 3-phosphate => 1-Acyl-sn-glycerol 3-phosphate. Acyl phosphate + sn-Glycerol 3-phosphate <=> 1-Acyl-sn-glycerol 3-phosphate + Orthophosphate (R12241, EC 2.3.1.275). Catalysed by acyl phosphate:glycerol-3-phosphate acyltransferase: AAT16_07895.
- 1,2-Diacyl-sn-glycerol => Phosphatidate. ATP + 1,2-Diacyl-sn-glycerol <=> ADP + Phosphatidate (R02240, EC 2.7.1.107). Catalysed by diacylglycerol kinase (ATP): AAT16_10205.
- Glycerol <=> Glycerone. Glycerol + NAD+ <=> Glycerone + NADH + H+ (R01034, EC 1.1.1.6). Catalysed by glycerol dehydrogenase: AAT16_10740; glycerol dehydrogenase: AAT16_04270.
- Glycerone => Glycerone phosphate. Phosphoenolpyruvate + Glycerone <=> Pyruvate + Glycerone phosphate (R01012, EC 2.7.1.121). Catalysed by phosphoenolpyruvate---glycerone phosphotransferase subunit DhaK: AAT16_00735, AAT16_04285; phosphoenolpyruvate---glycerone phosphotransferase subunit DhaL: AAT16_00730, AAT16_04290; phosphoenolpyruvate---glycerone phosphotransferase subunit DhaM: AAT16_00725.
- D-Glyceraldehyde <=> D-Glycerate. D-Glyceraldehyde + NAD+ + H2O <=> D-Glycerate + NADH + H+ (R01752, EC 1.2.1.3). Catalysed by aldehyde dehydrogenase (NAD+): AAT16_00740, AAT16_01060, AAT16_12695.
- D-Glycerate => 2-Phospho-D-glycerate. D-Glycerate + ATP <=> 2-Phospho-D-glycerate + ADP (R08572, EC 2.7.1.165). Catalysed by glycerate 2-kinase: AAT16_04775, AAT16_11860, AAT16_13095.
- Acyl-[acyl-carrier protein] => Acyl phosphate. Acyl-[acyl-carrier protein] + Orthophosphate <=> Acyl phosphate + Acyl-carrier protein (R12240, EC 2.3.1.274). Catalysed by phosphate acyltransferase: AAT16_05680.
